Organism: Prasinoderma coloniale
Source: MapMan bin assignment (PLAZA 5.0)

Genes assigned to this bin (1):
- PRCOL_00004842

MapMan bin: RNA processing > pre-mRNA splicing > spliceosome-associated non-snRNP factor activities > splicing factor (SLU7)
Identifier: 16.2.6.9
Parent bin: RNA processing > pre-mRNA splicing > spliceosome-associated non-snRNP factor activities
